One subsystem of Chlorella Ohadii GEM (fayazsoleymani/c_ohadii_GEM), a genome-scale metabolic model of Chlorella ohadii: 3 reactions and 17 genes.
The model file names no subsystems; reactions are grouped by the subsystem or pathway that their identifiers have in BiGG, VMH, KEGG or MetaCyc, so a group may be only a fragment of its pathway.

1. ubiquinol oxidase;ubiquinol:oxygen oxidoreductase, EC 1.10.3.11
   2 Ubiquinols [mitochondrion] + oxygen [mitochondrion] => pmet_RXN-6883 [0]
   Genes: KAI7837386.1 or KAI7839061.1

2. succinate dehydrogenase;succinate:quinone oxidoreductase;succinate dehydrogenase (ubiquinone);succinate-ubiquinone reductase, EC 1.3.5.1
   Ubiquinones [mitochondrion] + succinate [mitochondrion] => pmet_SUCCINATE-DEHYDROGENASE-UBIQUINONE-RXN [0]
   Genes: (KAI7835908.1 and KAI7836740.1) or KAI7844436.1

3. NADH dehydrogenase;NADH-ubiquinone oxidoreductase;proton-translocating NADH-quinone oxidoreductase;NADH:ubiquinone oxidoreductase (H+-transporting), EC 7.1.1.2
   4 H+ + Ubiquinols + NAD+ => Ubiquinones + NADH  (mitochondrion)
   Genes: (KAI7835770.1 and KAI7840320.1 and KAI7842023.1 and KAI7842350.1 and KAI7842375.1 and KAI7843340.1 and KAI7845002.1 and KAI7846468.1) or KAI7835796.1 or KAI7837295.1 or KAI7838730.1 or KAI7838973.1

Subsystem: aerobic respiration III (alternative oxidase pathway)